A KEGG organism pathway
Organism: Rhodoferax koreensis (Prokaryotes > Bacteria > Betaproteobacteria > Rhodoferax)
Derived from the reference map by orthology, which does not show that the pathway is active here.

Reaction sequence 1:
Step 1: Nitrate <=> Nitrite. Nitrite + Acceptor + H2O <=> Nitrate + Reduced acceptor (R00798, EC 1.7.99.-). Catalysed by assimilatory nitrate reductase catalytic subunit: RD110_16390.
Step 2: Nitrite => Ammonia. Ammonia + 3 NAD+ + 2 H2O <=> Nitrite + 3 NADH + 3 H+ (R00787, EC 1.7.1.15). Catalysed by nitrite reductase (NADH) large subunit: RD110_21220; nitrite reductase (NADH) small subunit: RD110_21215.

Further reactions:
  Ammonia => L-Glutamine. ATP + L-Glutamate + Ammonia <=> ADP + Orthophosphate + L-Glutamine (R00253, EC 6.3.1.2). Catalysed by glutamine synthetase: RD110_19460.
  L-Glutamate <=> Ammonia. L-Glutamate + NAD+ + H2O <=> 2-Oxoglutarate + Ammonia + NADH + H+ (R00243, EC 1.4.1.3). Catalysed by glutamate dehydrogenase (NAD(P)+): RD110_17220.
  L-Glutamate <=> Ammonia. L-Glutamate + NADP+ + H2O <=> 2-Oxoglutarate + Ammonia + NADPH + H+ (R00248, EC 1.4.1.13, 1.4.1.3). Catalysed by glutamate dehydrogenase (NAD(P)+): RD110_17220; glutamate synthase (NADPH) large chain: RD110_20630; glutamate synthase (NADPH) small chain: gltD (RD110_20625).
  L-Glutamine => L-Glutamate. 2 L-Glutamate + NADP+ <=> L-Glutamine + 2-Oxoglutarate + NADPH + H+ (R00114, EC 1.4.1.13). Catalysed by glutamate synthase (NADPH) large chain: RD110_20630; glutamate synthase (NADPH) small chain: gltD.
  CO2 => HCO3-. HCO3- + H+ <=> CO2 + H2O (R10092, EC 4.2.1.1). Catalysed by carbonic anhydrase: RD110_23225; carbonic anhydrase: RD110_05380.
  2-Nitropropane => Nitrite. Ethylnitronate + Oxygen + Reduced FMN <=> Acetaldehyde + Nitrite + FMN + H2O (R00025, EC 1.13.12.16). Catalysed by nitronate monooxygenase: RD110_06345, RD110_16435.
  Formamide => Ammonia + Formate. Formamide + H2O <=> Formate + Ammonia (R00524, EC 3.5.1.49). Catalysed by formamidase: RD110_00820.
  Nitrile => Ammonia. Nitrile + 2 H2O <=> Carboxylate + Ammonia (R00540, EC 3.5.5.1). Catalysed by nitrilase: RD110_19125, RD110_25810.

Other genes on the map:
  RD110_11475: nitrate ABC transporter ATP-binding protein [K15578; EC 7.3.2.4]
  RD110_11480: nitrate ABC transporter, permease protein [K15577]
  RD110_11485: nitrate transporter [K15576]
  RD110_16380: MFS transporter [K02575]

Compounds on the reference map, across all species:
Oxygen; CO2; Ammonia; L-Glutamate; Formate; L-Glutamine; Nitrite; Carbamoyl phosphate; Hydroxylamine; Nitrate; HCO3-; Formamide; Nitric oxide; Nitrogen; Nitrile; Nitrous oxide; Cyanate; Carbamate; Hydrazine; Nitroalkane

This pathway is Nitrogen metabolism - Rhodoferax koreensis.
KEGG pathway rhy00910
Class: Metabolism > Energy metabolism

The biological process of the nitrogen cycle is a complex interplay among different microorganisms catalyzing different reactions, where nitrogen is found in various oxidation states ranging from +5 in nitrate to -3 in ammonia. The core nitrogen cycle involves four reduction pathways and two oxidation pathways. Nitrogen fixation is the process of reducing atmospheric molecular nitrogen to ammonia, a biologically useful reduced form incorporated into amino acids and other vital compounds. The ability of fixing atmospheric nitrogen by the nitrogenase enzyme complex is present in restricted prokaryotes (diazotrophs). The other reduction pathways are assimilatory nitrate reduction and dissimilatory nitrate reduction both for conversion to ammonia, and denitrification. Denitrification is a respiration in which nitrate or nitrite is reduced as a terminal electron acceptor under low oxygen or anoxic conditions, producing gaseous nitrogen compounds (N2, NO and N2O) to the atmosphere. The two oxidation pathways are nitrification and anaerobic ammonium oxidation (anammox). Nitrification is the oxidation of ammonia (NH3) with oxygen into nitrite followed by the oxidation of nitrite into nitrate. The first step is performed by ammonia-oxidizing microorganisms (e.g., Nitrosomonas and Nitrosococcus) and the second step by nitrite-oxidizing microorganisms (e.g., Nitrobacter). Anammox is a biochemical process of oxidizing ammonium (NH4+) into dinitrogen gas (N2) using nitrite as an electron acceptor. It occurs in the anammoxosome, a membrane bound compartment inside the cytoplasm, of anammox bacteria (e.g., Planctomycetes).

Related pathways:
  Arginine biosynthesis; Alanine, aspartate and glutamate metabolism; Cyanoamino acid metabolism; Glyoxylate and dicarboxylate metabolism; Methane metabolism; Other carbon fixation pathways
